D-alanine biosynthesis in Flavobacterium psychrotolerans

Class: Amino-acid biosynthesis. Proteins placed by automatic annotation (unreviewed entries).

Sub-pathway: D-alanine from L-alanine
Step 1 of 1: alanine racemase (EC 5.1.1.1). Genes: DB895_10580 (A0A2U1JHC6)
  L-alanine = D-alanine [RHEA:20249]
